Organism: Fibrobacter succinogenes sub succinogenes S85, genome GCF_000024665.1 (Other_Bacteria); 1 of 1 orthologous groups of one pathway present.

- Eda, 2-keto-3-deoxy-6-phosphogluconate aldolase (COG0800; EC 4.1.2.14): FISUC_RS07950 (WP_014546268.1, 213 aa)
  2-dehydro-3-deoxy-6-phospho-D-gluconate = D-glyceraldehyde 3-phosphate + pyruvate

Pathway or system: Entner-Doudoroff pathway.
